Organism: Magnolia biondii
Source: MapMan bin assignment (PLAZA 5.0)

Genes assigned to this bin (2):
- MBI06_g45016_MAGBIO
- MBI06_g36481_MAGBIO

MapMan bin: Protein translocation > chloroplast > inner envelope TIC translocation system > co-chaperone (Tic40)
Identifier: 23.1.3.3
Parent bin: Protein translocation > chloroplast > inner envelope TIC translocation system
